# Lipid metabolism > phytosterol metabolism > phytosterol C4-demethylation complex > sterone ketoreductase component SKR

Organism: Chenopodium quinoa
Source: MapMan bin assignment (MapMan store resource 546)

Genes assigned to this bin (7):
- aur62032072-ra
- aur62032675-ra
- aur62032066-ra
- aur62032065-ra
- aur62032068-ra
- aur62026091-ra
- aur62032682-ra

Identifier: 5.5.2.4
Parent bin: Lipid metabolism > phytosterol metabolism > phytosterol C4-demethylation complex
